PHAs Metabolism in Filomicrobium insigne CGMCC 1 6497
Subsystem of EMBL GEMs Filomicrobium insigne CGMCC 1 6497, a genome-scale metabolic model of Filomicrobium insigne CGMCC 1 6497. It holds 14 reactions and 1 gene.
The model file names no subsystems; reactions are grouped by the subsystem or pathway that their identifiers have in BiGG, VMH, KEGG or MetaCyc, so a group may be only a fragment of its pathway.

1. DPHAPC100
   CoA + C10:0-Medium-chain length Polyhydroxyalkanoate. -> (R)-Hydroxydecanoyl-CoA + Medium-chain length Polyhydroxyalkanoate growing.  (cytosol)

2. PHAPC100
   (R)-Hydroxydecanoyl-CoA + Medium-chain length Polyhydroxyalkanoate growing. -> CoA + C10:0-Medium-chain length Polyhydroxyalkanoate.  (cytosol)
   Genes: WP_082101220.1

3. PHAPC120
   (R)-3-Hydroxydodecanoyl-CoA + Medium-chain length Polyhydroxyalkanoate growing. -> CoA + C12:0-Medium-chain length Polyhydroxyalkanoate.  (cytosol)
   Genes: WP_082101220.1

4. DPHAPC120
   CoA + C12:0-Medium-chain length Polyhydroxyalkanoate. -> (R)-3-Hydroxydodecanoyl-CoA + Medium-chain length Polyhydroxyalkanoate growing.  (cytosol)

5. PHAPC121
   (R)-Hydroxydodecanoyl-5-en-CoA + Medium-chain length Polyhydroxyalkanoate growing. -> CoA + C12:1-Medium-chain length Polyhydroxyalkanoate.  (cytosol)
   Genes: WP_082101220.1

6. DPHAPC121
   CoA + C12:1-Medium-chain length Polyhydroxyalkanoate. -> (R)-Hydroxydodecanoyl-5-en-CoA + Medium-chain length Polyhydroxyalkanoate growing.  (cytosol)

7. PHAPC140
   (R)-3-hydroxytetradecanoyl-coa + Medium-chain length Polyhydroxyalkanoate growing. -> CoA + C14:0-Medium-chain length Polyhydroxyalkanoate.  (cytosol)
   Genes: WP_082101220.1

8. DPHAPC140
   CoA + C14:0-Medium-chain length Polyhydroxyalkanoate. -> (R)-3-hydroxytetradecanoyl-coa + Medium-chain length Polyhydroxyalkanoate growing.  (cytosol)

9. PHAPC141
   (R)-3-hydroxy-cis-myristol-7-eoyl-CoA + Medium-chain length Polyhydroxyalkanoate growing. -> CoA + C14:1-Medium-chain length Polyhydroxyalkanoate.  (cytosol)
   Genes: WP_082101220.1

10. DPHAPC141
   CoA + C14:1-Medium-chain length Polyhydroxyalkanoate. -> (R)-3-hydroxy-cis-myristol-7-eoyl-CoA + Medium-chain length Polyhydroxyalkanoate growing.  (cytosol)

11. PHAPC60
   (R)-Hydroxyhexanoyl-CoA + Medium-chain length Polyhydroxyalkanoate growing. -> CoA + C6:0-Medium-chain length Polyhydroxyalkanoate  (cytosol)
   Genes: WP_082101220.1

12. DPHAPC60
   CoA + C6:0-Medium-chain length Polyhydroxyalkanoate -> (R)-Hydroxyhexanoyl-CoA + Medium-chain length Polyhydroxyalkanoate growing.  (cytosol)

13. PHAPC80
   (R)-Hydroxyoctanoyl-CoA + Medium-chain length Polyhydroxyalkanoate growing. -> CoA + C8:0-Medium-chain length Polyhydroxyalkanoate.  (cytosol)
   Genes: WP_082101220.1

14. DPHAPC80
   CoA + C8:0-Medium-chain length Polyhydroxyalkanoate. -> (R)-Hydroxyoctanoyl-CoA + Medium-chain length Polyhydroxyalkanoate growing.  (cytosol)